Nitrogen metabolism in Gloeobacter violaceus PCC 7421
Subsystem of EMBL GEMs Gloeobacter violaceus PCC 7421, a genome-scale metabolic model of Gloeobacter violaceus PCC 7421. It holds 11 reactions and 7 genes.
The model file names no subsystems; reactions are grouped by the subsystem or pathway that their identifiers have in BiGG, VMH, KEGG or MetaCyc, so a group may be only a fragment of its pathway.

1. Agmatine deaminase (AGMDA), EC 3.5.3.12
   Agmatine + H2O → H+ + Ammonium + N-Carbamoylputrescine  (cytosol)
   Genes: NP_924627.1

2. N-carbamoylputrescine amidohydrolase (CBPAH)
   2 H+ + 2 H2O + N-Carbamoylputrescine → Bicarbonate + Ammonium + Putrescine  (cytosol)

3. L-glutamate ferredoxin oxidoreductase (GLMS_syn), EC 1.4.7.1
   2-Oxoglutarate + L-Glutamine + 2 H+ + 2 Reduced ferredoxin → 2 L-Glutamate + 2 Oxidized ferredoxin  (cytosol)
   Genes: NP_924454.1

4. GLYCL 2 (GLYCL_2), EC 2.1.2.10
   CO2 + 5,10-Methylenetetrahydrofolate + NADH + Ammonium → Glycine + NAD+ + 5,6,7,8-Tetrahydrofolate  (cytosol)
   Genes: NP_926476.1

5. Carboxylic acid dissociation (H2CO3D)
   CO2 + H2O ⇌ Carbonic acid  (cytosol)
   Genes: NP_923891.1

6. Nitrate reductase (Ubiquinol-8) (NO3R1bpp)
   Ubiquinol-8 [cytosol] + Nitrate [periplasm] → Ubiquinone-8 [cytosol] + H2O [periplasm] + Nitrite [periplasm]

7. Nitrite Reductase (Ubiquinole-8, periplasm) (NTRIR3pp)
   3 Ubiquinol-8 [cytosol] + 2 H+ [periplasm] + Nitrite [periplasm] → 3 Ubiquinone-8 [cytosol] + 2 H2O [periplasm] + Ammonium [periplasm]

8. Nitric oxide dioxygenase (NODOx), EC 1.14.12.17
   NADH + 2 Nitric oxide + 2 O2 → H+ + NAD+ + 2 Nitrate  (cytosol)
   Genes: NP_924518.1

9. Ferredoxin-nitrate reductase (NAR_syn), EC 1.7.7.2
   2 H+ + Nitrate + 2 Reduced ferredoxin → H2O + Nitrite + 2 Oxidized ferredoxin  (cytosol)
   Genes: NP_924517.1

10. Ferredoxin-Nitrite Reductase (NOR_syn), EC 1.7.7.1
   8 H+ + Nitrite + 6 Reduced ferredoxin → 2 H2O + Ammonium + 6 Oxidized ferredoxin  (cytosol)
   Genes: NP_924503.1

11. Nitric oxide dioxygenase (NODOy), EC 1.14.12.17
   NADPH + 2 Nitric oxide + 2 O2 → H+ + NADP+ + 2 Nitrate  (cytosol)
   Genes: NP_924518.1